Pathway: Phenylalanine, tyrosine and tryptophan biosynthesis - Psychrobacter raelei
KEGG pathway prae00400
Organism: Psychrobacter raelei (Prokaryotes > Bacteria > other Gammaproteobacteria > Psychrobacter)
Derived from the reference map by orthology, which does not show that the pathway is active here.
Only part of this genome's gene assignments is listed here.
Class: Metabolism > Amino acid metabolism

## Shikimate pathway, phosphoenolpyruvate + erythrose-4P => chorismate (module M00022, complete in this genome)
(1) Phosphoenolpyruvate + D-Erythrose 4-phosphate => 2-Dehydro-3-deoxy-D-arabino-heptonate 7-phosphate. Reaction R01826.
(2) 2-Dehydro-3-deoxy-D-arabino-heptonate 7-phosphate => 3-Dehydroquinate. 2-Dehydro-3-deoxy-D-arabino-heptonate 7-phosphate <=> 3-Dehydroquinate + Orthophosphate (R03083, EC 4.2.3.4). Catalysed by 3-dehydroquinate synthase: aroB (MN210_02655).
(3) 3-Dehydroquinate <=> 3-Dehydroshikimate. 3-Dehydroquinate <=> 3-Dehydroshikimate + H2O (R03084, EC 4.2.1.10). Catalysed by 3-dehydroquinate dehydratase II: aroQ (MN210_05310).
(4) 3-Dehydroshikimate <=> Shikimate. Shikimate + NADP+ <=> 3-Dehydroshikimate + NADPH + H+ (R02413, EC 1.1.1.25). Catalysed by shikimate dehydrogenase: aroE (MN210_00785).
(5) Shikimate => Shikimate 3-phosphate. Reaction R02412.
(6) Shikimate 3-phosphate <=> 5-O-(1-Carboxyvinyl)-3-phosphoshikimate. Reaction R03460.
(7) 5-O-(1-Carboxyvinyl)-3-phosphoshikimate => Chorismate. 5-O-(1-Carboxyvinyl)-3-phosphoshikimate <=> Chorismate + Orthophosphate (R01714, EC 4.2.3.5). Catalysed by chorismate synthase: aroC (MN210_06300).

## Tryptophan biosynthesis, chorismate => tryptophan (module M00023, complete in this genome)
(1) Chorismate => Anthranilate. Chorismate + Ammonia <=> Anthranilate + Pyruvate + H2O (R00985, EC 4.1.3.27). Catalysed by anthranilate synthase component I: MN210_07670. Alternatively: Chorismate + L-Glutamine <=> Anthranilate + Pyruvate + L-Glutamate (R00986, EC 4.1.3.27). Catalysed by anthranilate synthase component I: MN210_07670.
(2) Anthranilate <=> N-(5-Phospho-D-ribosyl)anthranilate. Reaction R01073.
(3) N-(5-Phospho-D-ribosyl)anthranilate <=> 1-(2-Carboxyphenylamino)-1-deoxy-D-ribulose 5-phosphate. Reaction R03509.
(4) 1-(2-Carboxyphenylamino)-1-deoxy-D-ribulose 5-phosphate <=> Indoleglycerol phosphate. 1-(2-Carboxyphenylamino)-1-deoxy-D-ribulose 5-phosphate <=> Indoleglycerol phosphate + CO2 + H2O (R03508, EC 4.1.1.48). Catalysed by indole-3-glycerol phosphate synthase: trpC (MN210_11215).
(5) Indoleglycerol phosphate <=> L-Tryptophan. L-Serine + Indoleglycerol phosphate <=> L-Tryptophan + D-Glyceraldehyde 3-phosphate + H2O (R02722, EC 4.2.1.20). Catalysed by tryptophan synthase alpha chain: trpA (MN210_05220).

## Phenylalanine biosynthesis, chorismate => phenylpyruvate => phenylalanine (module M00024, complete in this genome)
(1) Chorismate <=> Prephenate (R01715, EC 5.4.99.5). Catalysed by chorismate mutase / prephenate dehydratase: pheA (MN210_08700).
(2) Prephenate => Phenylpyruvate. Prephenate <=> Phenylpyruvate + H2O + CO2 (R01373, EC 4.2.1.51). Catalysed by chorismate mutase / prephenate dehydratase: pheA.
(3) Phenylpyruvate <=> L-Phenylalanine. L-Phenylalanine + 2-Oxoglutarate <=> Phenylpyruvate + L-Glutamate (R00694, EC 2.6.1.9). Catalysed by histidinol-phosphate aminotransferase: hisC (MN210_03495), hisC (MN210_08695).

## Further reactions
3-(4-Hydroxyphenyl)pyruvate <=> L-Tyrosine. L-Tyrosine + 2-Oxoglutarate <=> 3-(4-Hydroxyphenyl)pyruvate + L-Glutamate (R00734, EC 2.6.1.9). Catalysed by histidinol-phosphate aminotransferase: hisC.
L-Arogenate => L-Phenylalanine. L-Arogenate <=> L-Phenylalanine + H2O + CO2 (R00691, EC 4.2.1.51). Catalysed by chorismate mutase / prephenate dehydratase: pheA.
Indoleglycerol phosphate <=> Indole. Indoleglycerol phosphate <=> Indole + D-Glyceraldehyde 3-phosphate (R02340, EC 4.2.1.20). Catalysed by tryptophan synthase alpha chain: trpA.
Indole => L-Tryptophan. L-Serine + Indole <=> L-Tryptophan + H2O (R00674, EC 4.2.1.20). Catalysed by tryptophan synthase alpha chain: trpA.
L-Phenylalanine => L-Tyrosine. Tetrahydrobiopterin + L-Phenylalanine + Oxygen <=> Dihydrobiopterin + L-Tyrosine + H2O (R01795, EC 1.14.16.1). Catalysed by phenylalanine-4-hydroxylase: phhA (MN210_18200).

## Modules complete in this genome
Shikimate pathway, phosphoenolpyruvate + erythrose-4P => chorismate (M00022)
Tryptophan biosynthesis, chorismate => tryptophan (M00023)
Phenylalanine biosynthesis, chorismate => phenylpyruvate => phenylalanine (M00024)
